Sulfur relay system in Kluyveromyces marxianus
Subsystem of ecModel_batch (Yeast-Species-GEMs, ec_Kluyveromyces_marxianus_GEM), a genome-scale metabolic model of Kluyveromyces marxianus. It holds 3 reactions and 3 genes.

- hydrogen peroxide + TRX1 → pmet_r_0552 in the peroxisome. hydrogen peroxide reductase (thioredoxin) (arm), encoded by (TRX2 [W0TE88_KLUMD] and AHP1 [W0T992_KLUMD]) or (TRX1 [YLR043C] and AHP1 [W0T992_KLUMD]).
- pmet_r_0552 [peroxisome] + 2.9026e-07 prot_W0T992 [cytoplasm] + 2.9026e-07 prot_W0TE88 [cytoplasm] → 2 H2O [peroxisome] + TRX1 disulphide [peroxisome]. hydrogen peroxide reductase (thioredoxin) (No1), encoded by TRX2 [W0TE88_KLUMD] and AHP1 [W0T992_KLUMD].
- pmet_r_0552 [peroxisome] + 2.9026e-07 prot_W0T992 [cytoplasm] → 2 H2O [peroxisome] + TRX1 disulphide [peroxisome]. hydrogen peroxide reductase (thioredoxin) (No2), encoded by AHP1 [W0T992_KLUMD].